LPS lipid A biosynthesis in Kocuria soli

Class: Bacterial outer membrane biogenesis. Proteins placed by automatic annotation (unreviewed entries).

Member: UDP-N-acetylglucosamine diphosphorylase (EC 2.7.7.23); glucosamine-1-phosphate N-acetyltransferase (EC 2.3.1.157). Genes: glmU (EDL96_06825, A0A3N4ABZ4)
  N-acetyl-alpha-D-glucosamine 1-phosphate + UTP + H(+) = UDP-N-acetyl-alpha-D-glucosamine + diphosphate [RHEA:13509]
  alpha-D-glucosamine 1-phosphate + acetyl-CoA = N-acetyl-alpha-D-glucosamine 1-phosphate + CoA + H(+) [RHEA:13725]
